# CC2D2B
Organism: Homo sapiens
Evidence: text mining, prediction, high-throughput screens or automatic expansion of pathway diagrams; not curated as such by hand
Identifier: Q6DHV5
Protein name: Protein CC2D2B

Text-mined or predicted regulation:
- Transcription factors without a cited paper, each regulates transcription of CC2D2B: CEBPA [JASPAR, PAZAR, DoRothEA confidence C]; CTCF, E2F1, ETS1, GATA2, GATA3, HNF4A, TFAP2C [PAZAR, DoRothEA confidence D]